MapMan bin: Protein biosynthesis > ribosome biogenesis > small ribosomal subunit (SSU) > SSU proteome > associated component RACK1
Species: Anthoceros agrestis
Database: MapMan bin assignment (PLAZA 5.0)
Identifier: 17.1.3.1.33
Parent bin: Protein biosynthesis > ribosome biogenesis > small ribosomal subunit (SSU) > SSU proteome

Genes assigned to this bin (2):
- AagrBONN_evm.TU.Sc2ySwM_362.958
- AagrBONN_evm.TU.Sc2ySwM_117.1071
